L-arginine biosynthesis in Nocardioides albus

Class: Amino-acid biosynthesis. Proteins placed by automatic annotation (unreviewed entries).

Sub-pathway: N(2)-acetyl-L-ornithine from L-glutamate
Step 1 of 4: amino-acid N-acetyltransferase (EC 2.3.1.1); glutamate N-acetyltransferase (EC 2.3.1.35). Genes: argJ (FHS12_003452, A0A7W5A778)
  L-glutamate + acetyl-CoA = N-acetyl-L-glutamate + CoA + H(+) [RHEA:24292]
  N(2)-acetyl-L-ornithine + L-glutamate = N-acetyl-L-glutamate + L-ornithine [RHEA:15349]
Step 2 of 4: acetylglutamate kinase (EC 2.7.2.8). Genes: argB (FHS12_004898, A0A7W5A903)
  N-acetyl-L-glutamate + ATP = N-acetyl-L-glutamyl 5-phosphate + ADP [RHEA:14629]
Step 3 of 4: N-acetyl-gamma-glutamyl-phosphate reductase (EC 1.2.1.38). Genes: argC (FHS12_004899, A0A7W5A972)
  N-acetyl-L-glutamate 5-semialdehyde + phosphate + NADP(+) = N-acetyl-L-glutamyl 5-phosphate + NADPH + H(+) [RHEA:21588]
Step 4 of 4: acetylornithine transaminase (EC 2.6.1.11). Genes: argD (FHS12_004897, A0A7W5A8Y8)
  N(2)-acetyl-L-ornithine + 2-oxoglutarate = N-acetyl-L-glutamate 5-semialdehyde + L-glutamate [RHEA:18049]

Sub-pathway: carbamoyl phosphate from bicarbonate
Step 1 of 1: carbamoyl-phosphate synthase (glutamine-hydrolyzing) (EC 6.3.5.5). Genes: carA (FHS12_004721, A0A7W5A986)
  hydrogencarbonate + L-glutamine + 2 ATP + H2O = carbamoyl phosphate + L-glutamate + 2 ADP + phosphate + 2 H(+) [RHEA:18633]
  L-glutamine + H2O = L-glutamate + NH4(+) [RHEA:15889]
Step 1 of 1: carbamoyl-phosphate synthase (glutamine-hydrolyzing) (EC 6.3.5.5); carbamoyl-phosphate synthase (ammonia) (EC 6.3.4.16). Genes: carB (FHS12_004720, A0A7W5A9C4)
  hydrogencarbonate + L-glutamine + 2 ATP + H2O = carbamoyl phosphate + L-glutamate + 2 ADP + phosphate + 2 H(+) [RHEA:18633]
  hydrogencarbonate + NH4(+) + 2 ATP = carbamoyl phosphate + 2 ADP + phosphate + 2 H(+) [RHEA:18029]

Sub-pathway: L-arginine from L-ornithine and carbamoyl phosphate
Step 2 of 3: argininosuccinate synthase (EC 6.3.4.5). Genes: argG (FHS12_004894, A0A7W5A917)
  L-citrulline + L-aspartate + ATP = 2-(N(omega)-L-arginino)succinate + AMP + diphosphate + H(+) [RHEA:10932]
Step 3 of 3: argininosuccinate lyase (EC 4.3.2.1). Genes: argH (FHS12_004893, A0A7W5FB71)
  2-(N(omega)-L-arginino)succinate = fumarate + L-arginine [RHEA:24020]

Not placed at a step:
Other members. Genes: argR (FHS12_004895, A0A7W5A9X9)
